# Mismatch repair - Brachybacterium huguangmaarense
KEGG pathway bhq03430
Organism: Brachybacterium huguangmaarense (Prokaryotes > Bacteria > Actinomycetota > Brachybacterium)
The steps and any description are KEGG's general ones. This genome's genes are matched to them by orthology.
Class: Genetic Information Processing > Replication and repair

DNA mismatch repair (MMR) is a highly conserved biological pathway that plays a key role in maintaining genomic stability. MMR corrects DNA mismatches generated during DNA replication, thereby preventing mutations from becoming permanent in dividing cells. MMR also suppresses homologous recombination and was recently shown to play a role in DNA damage signaling. Defects in MMR are associated with genome-wide instability, predisposition to certain types of cancer including HNPCC, resistance to certain chemotherapeutic agents, and abnormalities in meiosis and sterility in mammalian systems. The Escherichia coli MMR pathway has been extensively studied and is well characterized. In E. coli, the mismatch-activated MutS-MutL-ATP complex licenses MutH to incise the nearest unmethylated GATC sequence. UvrD and an exonuclease generate a gap. This gap is filled by pol III and DNA ligase. The GATC sites are then methylated by Dam. Several human MMR proteins have been identified based on their homology to E. coli MMR proteins. These include human homologs of MutS and MutL. Although E. coli MutS and MutL proteins are homodimers, human MutS and MutL homologs are heterodimers. The role of hemimethylated dGATC sites as a signal for strand discrimination is not conserved from E. coli to human. Human MMR is presumed to be nick-directed in vivo, and is thought to discriminate daughter and template strands using a strand-specific nick.

Genes:
BRM3_01150: UvrD-helicase domain-containing protein [K03657; EC 5.6.2.4]
BRM3_14495: ATP-dependent DNA helicase UvrD2 [K03657; EC 5.6.2.4]
BRM3_14510: ATP-dependent helicase [K03657; EC 5.6.2.4]
xseA (BRM3_00310): exodeoxyribonuclease VII large subunit [K03601; EC 3.1.11.6]
BRM3_00315: exodeoxyribonuclease VII small subunit [K03602; EC 3.1.11.6]
BRM3_04255: single-stranded DNA-binding protein [K03111]
dnaE (BRM3_07920): DNA polymerase III subunit alpha [K02337; EC 2.7.7.7]
dnaN (BRM3_04160): DNA polymerase III subunit beta [K02338; EC 2.7.7.7]
holA (BRM3_11085): DNA polymerase III subunit delta [K02340; EC 2.7.7.7]
BRM3_06000: DNA polymerase III subunit delta' [K02341; EC 2.7.7.7]
BRM3_01370: exonuclease domain-containing protein [K02342; EC 2.7.7.7]
BRM3_12960: DEDD exonuclease domain-containing protein [K02342; EC 2.7.7.7]
ligA (BRM3_10230): NAD-dependent DNA ligase LigA [K01972; EC 6.5.1.2]
